LPS core biosynthesis in Flagellimonas pacifica

Class: Bacterial outer membrane biogenesis. Proteins placed by automatic annotation (unreviewed entries).

Member: lipid IVA 3-deoxy-D-manno-octulosonic acid transferase (EC 2.4.99.12). Genes: SAMN06265377_2953 (A0A285N038)
  lipid IVA (E. coli) + CMP-3-deoxy-beta-D-manno-octulosonate = alpha-Kdo-(2->6)-lipid IVA (E. coli) + CMP + H(+) [RHEA:28066]
